A KEGG organism pathway
Organism: Aquaspirillum sp. LM1 (Prokaryotes > Bacteria > Betaproteobacteria > Aquaspirillum)
Derived from the reference map by orthology, which does not show that the pathway is active here.
Only part of this genome's gene assignments is listed here.

## Reaction sequence 1
1) L-Aspartate => Iminoaspartate. L-Aspartate + Oxygen <=> Iminoaspartate + Hydrogen peroxide (R00481, EC 1.4.3.16). Catalysed by L-aspartate oxidase: BXU06_10690.
2) Iminoaspartate => Quinolinate. Quinolinate + 2 H2O + Orthophosphate <=> Iminoaspartate + Glycerone phosphate (R04292, EC 2.5.1.72). Catalysed by quinolinate synthase: BXU06_11915.
3) Quinolinate => Nicotinate D-ribonucleotide. Nicotinate D-ribonucleotide + Diphosphate + CO2 <=> Quinolinate + 5-Phospho-alpha-D-ribose 1-diphosphate (R03348, EC 2.4.2.19). Catalysed by nicotinate-nucleotide pyrophosphorylase (carboxylating): BXU06_05840.
4) Nicotinate D-ribonucleotide <=> Deamino-NAD+. ATP + Nicotinate D-ribonucleotide <=> Diphosphate + Deamino-NAD+ (R03005, EC 2.7.7.18). Catalysed by nicotinate-nucleotide adenylyltransferase: BXU06_16960.
5) Deamino-NAD+ => NAD+. ATP + Deamino-NAD+ + L-Glutamine + H2O <=> AMP + Diphosphate + NAD+ + L-Glutamate (R00257, EC 6.3.5.1). Catalysed by NAD+ synthase (glutamine-hydrolysing): BXU06_05265.

## Further reactions
  Succinate semialdehyde => Succinate. Succinate semialdehyde + NAD+ + H2O <=> Succinate + NADH + H+ (R00713, EC 1.2.1.16, 1.2.1.24). Catalysed by succinate-semialdehyde dehydrogenase / glutarate-semialdehyde dehydrogenase: gabD (BXU06_01570), BXU06_13560; succinate-semialdehyde dehydrogenase: BXU06_11665.
  Succinate semialdehyde => Succinate. Succinate semialdehyde + NADP+ + H2O <=> Succinate + NADPH + H+ (R00714, EC 1.2.1.16, 1.2.1.79). Catalysed by succinate-semialdehyde dehydrogenase / glutarate-semialdehyde dehydrogenase: gabD, BXU06_13560; succinate-semialdehyde dehydrogenase: BXU06_11665.
  Nicotinate D-ribonucleotide => Nicotinate D-ribonucleoside. Nicotinate D-ribonucleotide + H2O <=> Nicotinate D-ribonucleoside + Orthophosphate (R03346, EC 3.1.3.5). Catalysed by 5'-nucleotidase: BXU06_15575; 5'/3'-nucleotidase: BXU06_11910.
  Deamino-NAD+ => Nicotinate D-ribonucleotide. Deamino-NAD+ + H2O <=> AMP + Nicotinate D-ribonucleotide (R03004, EC 3.6.1.22). Catalysed by NAD+ diphosphatase: BXU06_09150.
  NAD+ => Nicotinamide D-ribonucleotide. NAD+ + H2O <=> AMP + Nicotinamide D-ribonucleotide (R00103, EC 3.6.1.22). Catalysed by NAD+ diphosphatase: BXU06_09150.
  Nicotinamide D-ribonucleotide <=> NAD+. ATP + Nicotinamide D-ribonucleotide <=> Diphosphate + NAD+ (R00137, EC 2.7.7.18). Catalysed by nicotinate-nucleotide adenylyltransferase: BXU06_16960.
  NAD+ => NADP+. ATP + NAD+ <=> ADP + NADP+ (R00104, EC 2.7.1.23). Catalysed by NAD+ kinase: BXU06_03255.
  NAD+ => Nicotinamide. NAD+ + Histone N6-acetyl-L-lysine + H2O <=> Nicotinamide + Histone-L-lysine + O-Acetyl-ADP-ribose + H+ (R10633, EC 2.3.1.286). Catalysed by NAD-dependent protein deacetylase/lipoamidase: BXU06_15345.
  NAD+ => Nicotinamide. NAD+ + Protein N6-acetyl-L-lysine + H2O <=> Nicotinamide + Protein lysine + O-Acetyl-ADP-ribose + H+ (R10634, EC 2.3.1.286). Catalysed by NAD-dependent protein deacetylase/lipoamidase: BXU06_15345.
  NAD+ <=> NADP+. NADPH + NAD+ + H+ <=> NADP+ + NADH + H+ (R13176, EC 7.1.1.1). Catalysed by proton-translocating NAD(P)+ transhydrogenase subunit alpha: BXU06_15725, BXU06_15730; proton-translocating NAD(P)+ transhydrogenase subunit beta: BXU06_15735.
  Nicotinamide D-ribonucleotide => Nicotinate D-ribonucleotide. Nicotinamide D-ribonucleotide + H2O <=> Nicotinate D-ribonucleotide + Ammonia (R02322, EC 3.5.1.42). Catalysed by nicotinamide-nucleotide amidase: BXU06_03990.
  Nicotinamide D-ribonucleotide => Nicotinamide-beta-riboside. Nicotinamide D-ribonucleotide + H2O <=> Nicotinamide-beta-riboside + Orthophosphate (R02323, EC 3.1.3.5). Catalysed by 5'-nucleotidase: BXU06_15575; 5'/3'-nucleotidase: BXU06_11910.

This pathway is Nicotinate and nicotinamide metabolism - Aquaspirillum sp. LM1.
KEGG pathway aql00760
Class: Metabolism > Metabolism of cofactors and vitamins

## Modules complete in this genome
  NAD biosynthesis, aspartate => quinolinate => NAD (M00115)
